Prephenate biosynthesis in Ruminiclostridium cellulolyticum H10

Class: Metabolic intermediate biosynthesis. Proteins placed by automatic annotation (unreviewed entries).

Sub-pathway: prephenate from chorismate
Step 1 of 1: chorismate mutase (EC 5.4.99.5). Genes: Ccel_1730 (B8I2T8)
  chorismate = prephenate [RHEA:13897]
